Pathway: Valine, leucine and isoleucine degradation - Micromonospora maris
KEGG pathway vma00280
Organism: Micromonospora maris (Prokaryotes > Bacteria > Actinomycetota > Micromonospora)
Genes are placed on KEGG's reference pathway by orthology. The organism may not use every step.
Class: Metabolism > Amino acid metabolism

[Leucine degradation, leucine => acetoacetate + acetyl-CoA (module M00036, partly present)]
Step 1: L-Leucine <=> 4-Methyl-2-oxopentanoate. L-Leucine + 2-Oxoglutarate <=> 4-Methyl-2-oxopentanoate + L-Glutamate (R01090, EC 2.6.1.42). Catalysed by branched-chain amino acid aminotransferase: VAB18032_11230.
Step 2: 4-Methyl-2-oxopentanoate + Enzyme N6-(lipoyl)lysine => [Dihydrolipoyllysine-residue (2-methylpropanoyl)transferase] S-(3-methylbutanoyl)dihydrolipoyllysine. 4-Methyl-2-oxopentanoate + Thiamin diphosphate <=> 3-Methyl-1-hydroxybutyl-ThPP + CO2 (R07601, EC 1.2.4.4). Catalysed by 2-oxoisovalerate dehydrogenase E1 component subunit alpha: VAB18032_23705, VAB18032_05040; 2-oxoisovalerate dehydrogenase E1 component subunit beta: VAB18032_23700, VAB18032_05035; 2-oxoisovalerate dehydrogenase E1 component: VAB18032_27721. Then: 3-Methyl-1-hydroxybutyl-ThPP + Enzyme N6-(lipoyl)lysine <=> [Dihydrolipoyllysine-residue (2-methylpropanoyl)transferase] S-(3-methylbutanoyl)dihydrolipoyllysine + Thiamin diphosphate (R07602, EC 1.2.4.4). Catalysed by 2-oxoisovalerate dehydrogenase E1 component subunit alpha: VAB18032_23705, VAB18032_05040; 2-oxoisovalerate dehydrogenase E1 component subunit beta: VAB18032_23700, VAB18032_05035; 2-oxoisovalerate dehydrogenase E1 component: VAB18032_27721.
Step 3: [Dihydrolipoyllysine-residue (2-methylpropanoyl)transferase] S-(3-methylbutanoyl)dihydrolipoyllysine => 3-Methylbutanoyl-CoA + Enzyme N6-(dihydrolipoyl)lysine. 3-Methylbutanoyl-CoA + Enzyme N6-(dihydrolipoyl)lysine <=> CoA + [Dihydrolipoyllysine-residue (2-methylpropanoyl)transferase] S-(3-methylbutanoyl)dihydrolipoyllysine (R04097, EC 2.3.1.168). Catalysed by 2-oxoisovalerate dehydrogenase E2 component (dihydrolipoyl transacylase): VAB18032_05030, VAB18032_23695.
Step 4: Enzyme N6-(dihydrolipoyl)lysine => Enzyme N6-(lipoyl)lysine. Enzyme N6-(dihydrolipoyl)lysine + NAD+ <=> Enzyme N6-(lipoyl)lysine + NADH + H+ (R07618, EC 1.8.1.4). Catalysed by dihydrolipoyl dehydrogenase: VAB18032_27391.
Step 5: From the product of step 3: 3-Methylbutanoyl-CoA => 3-Methylcrotonyl-CoA. 3-Methylbutanoyl-CoA + FAD <=> 3-Methylcrotonyl-CoA + FADH2 (R04095, EC 1.3.8.7). Catalysed by acyl-CoA dehydrogenase: VAB18032_24965, VAB18032_12950, VAB18032_17675, VAB18032_17750.
Step 6: 3-Methylcrotonyl-CoA => 3-Methylglutaconyl-CoA. Reaction R04138. No gene is listed for this step.
Step 7: 3-Methylglutaconyl-CoA <=> (S)-3-Hydroxy-3-methylglutaryl-CoA. (S)-3-Hydroxy-3-methylglutaryl-CoA <=> 3-Methylglutaconyl-CoA + H2O (R02085, EC 4.2.1.18). Catalysed by methylglutaconyl-CoA hydratase: VAB18032_28386.
Step 8: (S)-3-Hydroxy-3-methylglutaryl-CoA => Acetoacetate. (S)-3-Hydroxy-3-methylglutaryl-CoA <=> Acetyl-CoA + Acetoacetate (R01360, EC 4.1.3.4). Catalysed by hydroxymethylglutaryl-CoA lyase: VAB18032_04710.

[Further reactions]
* Propanoyl-CoA => (S)-Methylmalonyl-CoA. ATP + Propanoyl-CoA + HCO3- <=> ADP + Orthophosphate + (S)-Methylmalonyl-CoA (R01859, EC 6.4.1.3). Catalysed by acetyl-CoA/propionyl-CoA/long-chain acyl-CoA carboxylase, biotin carboxylase, biotin carboxyl carrier protein: VAB18032_08840; propionyl-CoA/long-chain acyl-CoA carboxylase carboxyl transferase subunit: VAB18032_08940.
* (S)-Methylmalonyl-CoA <=> (R)-Methylmalonyl-CoA. (R)-Methylmalonyl-CoA <=> (S)-Methylmalonyl-CoA (R02765, EC 5.1.99.1). Catalysed by methylmalonyl-CoA/ethylmalonyl-CoA epimerase: VAB18032_29426.
* (R)-Methylmalonyl-CoA <=> Succinyl-CoA (R00833, EC 5.4.99.2). Catalysed by methylmalonyl-CoA mutase, N-terminal domain: VAB18032_08760.
* 3-Methyl-2-oxobutanoic acid + Thiamin diphosphate => 2-Methyl-1-hydroxypropyl-ThPP. 3-Methyl-2-oxobutanoic acid + Thiamin diphosphate <=> 2-Methyl-1-hydroxypropyl-ThPP + CO2 (R07599, EC 1.2.4.4). Catalysed by 2-oxoisovalerate dehydrogenase E1 component subunit alpha: VAB18032_23705, VAB18032_05040; 2-oxoisovalerate dehydrogenase E1 component subunit beta: VAB18032_23700, VAB18032_05035; 2-oxoisovalerate dehydrogenase E1 component: VAB18032_27721.
* 2-Methyl-1-hydroxypropyl-ThPP + Enzyme N6-(lipoyl)lysine <=> [Dihydrolipoyllysine-residue (2-methylpropanoyl)transferase] S-(2-methylpropanoyl)dihydrolipoyllysine + Thiamin diphosphate (R07600, EC 1.2.4.4). Catalysed by 2-oxoisovalerate dehydrogenase E1 component subunit alpha: VAB18032_23705, VAB18032_05040; 2-oxoisovalerate dehydrogenase E1 component subunit beta: VAB18032_23700, VAB18032_05035; 2-oxoisovalerate dehydrogenase E1 component: VAB18032_27721.
* (S)-3-Methyl-2-oxopentanoic acid + Thiamin diphosphate => 2-Methyl-1-hydroxybutyl-ThPP. (S)-3-Methyl-2-oxopentanoic acid + Thiamin diphosphate <=> 2-Methyl-1-hydroxybutyl-ThPP + CO2 (R07603, EC 1.2.4.4). Catalysed by 2-oxoisovalerate dehydrogenase E1 component subunit alpha: VAB18032_23705, VAB18032_05040; 2-oxoisovalerate dehydrogenase E1 component subunit beta: VAB18032_23700, VAB18032_05035; 2-oxoisovalerate dehydrogenase E1 component: VAB18032_27721.
* Enzyme N6-(lipoyl)lysine + 2-Methyl-1-hydroxybutyl-ThPP => [Dihydrolipoyllysine-residue (2-methylpropanoyl)transferase] S-(2-methylbutanoyl)dihydrolipoyllysine + Thiamin diphosphate. 2-Methyl-1-hydroxybutyl-ThPP + Enzyme N6-(lipoyl)lysine <=> [Dihydrolipoyllysine-residue (2-methylpropanoyl)transferase] S-(2-methylbutanoyl)dihydrolipoyllysine + Thiamin diphosphate (R07604, EC 1.2.4.4). Catalysed by 2-oxoisovalerate dehydrogenase E1 component subunit alpha: VAB18032_23705, VAB18032_05040; 2-oxoisovalerate dehydrogenase E1 component subunit beta: VAB18032_23700, VAB18032_05035; 2-oxoisovalerate dehydrogenase E1 component: VAB18032_27721.
* [Dihydrolipoyllysine-residue (2-methylpropanoyl)transferase] S-(2-methylbutanoyl)dihydrolipoyllysine => (S)-2-Methylbutanoyl-CoA + Enzyme N6-(dihydrolipoyl)lysine. (S)-2-Methylbutanoyl-CoA + Enzyme N6-(dihydrolipoyl)lysine <=> CoA + [Dihydrolipoyllysine-residue (2-methylpropanoyl)transferase] S-(2-methylbutanoyl)dihydrolipoyllysine (R03174, EC 2.3.1.168). Catalysed by 2-oxoisovalerate dehydrogenase E2 component (dihydrolipoyl transacylase): VAB18032_05030, VAB18032_23695.
* (S)-2-Methylbutanoyl-CoA => 2-Methylbut-2-enoyl-CoA. (S)-2-Methylbutanoyl-CoA + Acceptor <=> 2-Methylbut-2-enoyl-CoA + Reduced acceptor (R03172, EC 1.3.8.5, 1.3.8.7). Catalysed by acyl-CoA dehydrogenase: VAB18032_24965, VAB18032_12950, VAB18032_17675, VAB18032_17750; short-chain 2-methylacyl-CoA dehydrogenase: VAB18032_04720.
* 2-Methylbut-2-enoyl-CoA => (2S,3S)-3-Hydroxy-2-methylbutanoyl-CoA. (2S,3S)-3-Hydroxy-2-methylbutanoyl-CoA <=> 2-Methylbut-2-enoyl-CoA + H2O (R04204, EC 4.2.1.17). Catalysed by enoyl-CoA hydratase: VAB18032_10990.
* 2-Methylacetoacetyl-CoA => Propanoyl-CoA + Acetyl-CoA. Propanoyl-CoA + Acetyl-CoA <=> CoA + 2-Methylacetoacetyl-CoA (R00927, EC 2.3.1.16). Catalysed by acetyl-CoA acyltransferase: VAB18032_12715, VAB18032_03885, VAB18032_07130.
* Acetyl-CoA <=> Acetoacetyl-CoA. 2 Acetyl-CoA <=> CoA + Acetoacetyl-CoA (R00238, EC 2.3.1.16, 2.3.1.9). Catalysed by acetyl-CoA C-acetyltransferase: VAB18032_05315, VAB18032_07130, VAB18032_09275, VAB18032_29421; acetyl-CoA acyltransferase: VAB18032_12715, VAB18032_03885, VAB18032_07130.
* [Dihydrolipoyllysine-residue (2-methylpropanoyl)transferase] S-(2-methylpropanoyl)dihydrolipoyllysine => 2-Methylpropanoyl-CoA + Enzyme N6-(dihydrolipoyl)lysine. 2-Methylpropanoyl-CoA + Enzyme N6-(dihydrolipoyl)lysine <=> CoA + [Dihydrolipoyllysine-residue (2-methylpropanoyl)transferase] S-(2-methylpropanoyl)dihydrolipoyllysine (R02662, EC 2.3.1.168). Catalysed by 2-oxoisovalerate dehydrogenase E2 component (dihydrolipoyl transacylase): VAB18032_05030, VAB18032_23695.
* 2-Methylpropanoyl-CoA => 2-Methylprop-2-enoyl-CoA. 2-Methylpropanoyl-CoA + Acceptor <=> 2-Methylprop-2-enoyl-CoA + Reduced acceptor (R02661, EC 1.3.8.5, 1.3.8.7). Catalysed by acyl-CoA dehydrogenase: VAB18032_24965, VAB18032_12950, VAB18032_17675, VAB18032_17750; short-chain 2-methylacyl-CoA dehydrogenase: VAB18032_04720.
* 2-Methylprop-2-enoyl-CoA => (S)-3-Hydroxyisobutyryl-CoA. 2-Methylprop-2-enoyl-CoA + H2O <=> (S)-3-Hydroxyisobutyryl-CoA (R04224, EC 4.2.1.17). Catalysed by enoyl-CoA hydratase: VAB18032_10990.
* (S)-Methylmalonate semialdehyde => Methylmalonate. (S)-Methylmalonate semialdehyde + NAD+ + H2O <=> Methylmalonate + NADH + H+ (R03869, EC 1.2.1.3). Catalysed by aldehyde dehydrogenase (NAD+): VAB18032_08730, VAB18032_17735, VAB18032_06945.
* 3-Methylcrotonyl-CoA <=> 3-Hydroxyisovaleryl-CoA. 3-Hydroxyisovaleryl-CoA <=> 3-Methylcrotonyl-CoA + H2O (R04137, EC 4.2.1.17). Catalysed by enoyl-CoA hydratase: VAB18032_10990.
* Acetoacetate => Acetoacetyl-CoA. ATP + Acetoacetate + CoA <=> AMP + Diphosphate + Acetoacetyl-CoA (R01357, EC 6.2.1.16). Catalysed by acetoacetyl-CoA synthetase: VAB18032_09430.
* L-Valine <=> 3-Methyl-2-oxobutanoic acid. L-Valine + 2-Oxoglutarate <=> 3-Methyl-2-oxobutanoic acid + L-Glutamate (R01214, EC 2.6.1.42). Catalysed by branched-chain amino acid aminotransferase: VAB18032_11230.
* L-Valine <=> 3-Methyl-2-oxobutanoic acid. L-Valine + H2O + NAD+ <=> 3-Methyl-2-oxobutanoic acid + Ammonia + NADH + H+ (R01434, EC 1.4.1.23). Catalysed by valine dehydrogenase (NAD+): VAB18032_05395, VAB18032_12700.
* 2-Methyl-3-oxopropanoate => Propanoyl-CoA. 2-Methyl-3-oxopropanoate + CoA + NAD+ <=> Propanoyl-CoA + CO2 + NADH + H+ (R00922, EC 1.2.1.27). Catalysed by malonate-semialdehyde dehydrogenase (acetylating) / methylmalonate-semialdehyde dehydrogenase: VAB18032_25465.
* L-Isoleucine <=> (S)-3-Methyl-2-oxopentanoic acid. L-Isoleucine + 2-Oxoglutarate <=> (S)-3-Methyl-2-oxopentanoic acid + L-Glutamate (R02199, EC 2.6.1.42). Catalysed by branched-chain amino acid aminotransferase: VAB18032_11230.
* L-3-Aminoisobutanoate <=> (S)-Methylmalonate semialdehyde. L-3-Aminoisobutanoate + 2-Oxoglutarate <=> (S)-Methylmalonate semialdehyde + L-Glutamate (R04188, EC 2.6.1.22). Catalysed by 4-aminobutyrate aminotransferase / (S)-3-amino-2-methylpropionate transaminase / 5-aminovalerate transaminase: VAB18032_09610.
